tRNA modification in Noviherbaspirillum UKPF54

Genome GCF_007874125.1 (Betaproteobacteria); 38 of 67 orthologous groups present.

- DusA, tRNA-dihydrouridine synthase (COG0042; EC 1.3.1.91): FAY22_RS03075 (WP_246860792.1, 326 aa), FAY22_RS21535 (WP_146332946.1, 348 aa)
- MiaA, tRNA A37 N6-isopentenylltransferase MiaA (COG0324; EC 2.5.1.75): FAY22_RS00190 (WP_146328360.1, 317 aa)
- MiaB, tRNA A37 methylthiotransferase MiaB (COG0621; EC 2.8.4.3): FAY22_RS00155 (WP_146328355.1, 446 aa), FAY22_RS06100 (WP_146329385.1, 451 aa)
- TsaB, tRNA A37 threonylcarbamoyladenosine modification protein TsaB (COG1214): FAY22_RS07280 (WP_146329596.1, 229 aa)
- TsaC, tRNA A37 threonylcarbamoyladenosine synthetase subunit TsaC/SUA5/YrdC (COG0009; EC 2.7.7.87): FAY22_RS05170 (WP_146329228.1, 207 aa), FAY22_RS12815 (WP_146330562.1, 345 aa)
- TsaD, tRNA A37 threonylcarbamoyltransferase TsaD (COG0533; EC 2.3.1.234): FAY22_RS00285 (WP_146328376.1, 342 aa)
- TsaE, tRNA A37 threonylcarbamoyladenosine biosynthesis protein TsaE (COG0802): FAY22_RS00215 (WP_146328364.1, 161 aa)
- TcdA, tRNA A37 threonylcarbamoyladenosine dehydratase (COG1179): FAY22_RS12760 (WP_146330552.1, 290 aa)
- TrmB, tRNA G46 N7-methylase TrmB (COG0220; EC 2.1.1.33): FAY22_RS13155 (WP_146330625.1, 237 aa), FAY22_RS15460 (WP_146331041.1, 228 aa)
- TrmD, tRNA G37 N-methylase TrmD (COG0336; EC 2.1.1.228): FAY22_RS02235 (WP_146328721.1, 248 aa)
- MnmA, tRNA U34 2-thiouridine synthase MnmA/TrmU, contains the PP-loop ATPase domain (COG0482; EC 2.8.1.13): FAY22_RS00035 (WP_146328332.1, 373 aa)
- MnmE, tRNA U34 5-carboxymethylaminomethyl modifying GTPase MnmE/TrmE (COG0486): FAY22_RS18090 (WP_146331783.1, 460 aa)
- MnmG, tRNA U34 5-carboxymethylaminomethyl modifying enzyme MnmG/GidA (COG0445): FAY22_RS18800 (WP_146333534.1, 637 aa)
- PcnB, tRNA nucleotidyltransferase/poly(A) polymerase (COG0617; EC 2.7.7.72): FAY22_RS13000 (WP_146330596.1, 458 aa), FAY22_RS14830 (WP_146330924.1, 415 aa)
- QueA, S-adenosylmethionine:tRNA-ribosyltransferase-isomerase (queuine synthetase) (COG0809; EC 2.4.99.17): FAY22_RS21840 (WP_146333060.1, 340 aa)
- QueC, 7-cyano-7-deazaguanine synthase (queuosine biosynthesis) (COG0603; EC 6.3.4.20): FAY22_RS14750 (WP_146330908.1, 233 aa)
- QueD, 6-pyruvoyl-tetrahydropterin synthase (COG0720; EC 4.1.2.50): FAY22_RS06435 (WP_146329449.1, 148 aa)
- QueE, 7-carboxy-7-deazaguanine synthase NrdG/QueE (COG0602; EC:4.3.99.3): FAY22_RS06430 (WP_146329448.1, 211 aa)
- QueFC, NADPH-dependent 7-cyano-7-deazaguanine reductase QueF, C-terminal domain (COG0780; EC 1.7.1.13): FAY22_RS14415 (WP_146330850.1, 279 aa)
- QueG, Epoxyqueuosine reductase QueG (queuosine biosynthesis) (COG1600; EC 1.17.99.6): FAY22_RS00220 (WP_146328365.1, 362 aa), FAY22_RS01815 (WP_146328649.1, 235 aa)
- SelU, tRNA 2-selenouridine synthase SelU, contains rhodanese domain (COG2603; EC 2.5.1.-): FAY22_RS08330 (WP_146329777.1, 341 aa)
- SpoU, tRNA G18 (ribose-2'-O)-methylase SpoU (COG0566; EC 2.1.1.34): FAY22_RS06365 (WP_146329436.1, 261 aa), FAY22_RS09535 (WP_146329986.1, 246 aa)
- TadA, tRNA(Arg) A34 adenosine deaminase TadA (COG0590; EC 3.5.4.33): FAY22_RS06440 (WP_146329450.1, 164 aa)
- RluF, tRNA(Tyr)-35 pseudouridylate synthase RluF (COG1187): FAY22_RS02955 (WP_146333174.1, 185 aa), FAY22_RS03025 (WP_146328854.1, 517 aa), FAY22_RS06275 (WP_146329419.1, 248 aa), FAY22_RS08450 (WP_146329799.1, 238 aa)
- Tgt, Queuine/archaeosine tRNA-ribosyltransferase (COG0343; EC 2.4.2.29): FAY22_RS21845 (WP_146333062.1, 375 aa)
- TilS, tRNA(Ile)-lysidine synthase TilS/MesJ or tRNA-C32 2-thiocytidine synthase TtcA (COG0037; EC 6.3.4.19;EC 2.8.1.-): FAY22_RS09490 (WP_168204812.1, 467 aa), FAY22_RS20455 (WP_146332605.1, 307 aa)
- Trm4, tRNA-C34 or C48 C5-methylase Trm4/Trm9 (COG0144; EC:2.1.1.229;EC 2.1.1.-): FAY22_RS02815 (WP_146328820.1, 418 aa), FAY22_RS15430 (WP_146331035.1, 442 aa)
- Trm7, tRNA-C32/G34 (ribose-2'-O)-methylase Trm7 (COG0293; EC 2.1.1.205): FAY22_RS10450 (WP_146330139.1, 214 aa)
- TrmA, tRNA/tmRNA/rRNA uracil-C5-methylase, TrmA/RlmC/RlmD family (COG2265; EC 2.1.1.35;EC 2.1.1.189;EC 2.1.1.190): FAY22_RS09645 (WP_210411929.1, 446 aa)
- TrmJ, tRNA-C32,U32 (ribose-2'-O)-methylase TrmJ or a related methyltransferase (COG0565; EC 2.1.1.200): FAY22_RS05235 (WP_146329239.1, 252 aa)
- Dcm, tRNA-C38 C5-methylase DNMT2/TRDMT1 (COG0270; EC 2.1.1.204): FAY22_RS17340 (WP_146331504.1, 455 aa), FAY22_RS17345 (WP_146331506.1, 360 aa)
- CmoM, tRNA-U34 5-carboxymethoxyuridine methylase CmoM (COG2227; EC:2.1.1.-): FAY22_RS05620 (WP_146329304.1, 251 aa), FAY22_RS09140 (WP_146329920.1, 412 aa), FAY22_RS12715 (WP_146330544.1, 231 aa), FAY22_RS13375 (WP_168204839.1, 1297 aa)
- TapT, tRNA-U47 aminocarboxypropyltransferase TapT (COG1187; EC:2.5.1.25): FAY22_RS02955 (WP_146333174.1, 185 aa), FAY22_RS03025 (WP_146328854.1, 517 aa), FAY22_RS06275 (WP_146329419.1, 248 aa), FAY22_RS08450 (WP_146329799.1, 238 aa)
- TrmL, tRNA(Leu) C34 or U34 (ribose-2'-O)-methylase TrmL, contains SPOUT domain (COG0219; EC 2.1.1.207): FAY22_RS14665 (WP_146330893.1, 156 aa)
- TrmR, tRNA 5-hydroxyU34 O-methylase TrmR/YrrM (COG4122; EC 2.1.1.-): FAY22_RS13410 (WP_146330672.1, 191 aa), FAY22_RS16650 (WP_146331247.1, 219 aa)
- Trm14, tRNA-G6 N2-methylase Trm14 (COG0116; EC 2.1.1.256): FAY22_RS13135 (WP_146330622.1, 401 aa)
- TruA, tRNA-U38,U39,U40 pseudouridine synthase TruA (COG0101; EC 5.4.99.12): FAY22_RS10270 (WP_146330107.1, 273 aa)
- TruB, tRNA-U55 pseudouridine synthase TruB (COG0130; EC 5.4.99.25): FAY22_RS03050 (WP_146328859.1, 310 aa)
Not found in this genome: MiaE (COG4445), Bud32 (COG3642), Pcc1 (COG2892), Trm11 (COG1041), MnmC (COG4121), CCA1 (COG1746), Cgi121 (COG1617), Gcd14 (COG2519), Pus10 (COG1258), SEN2 (COG1676), Tan1 (COG1818), Thg1 (COG4021), TiaS (COG1571), TmcA (COG1444), TmcAL (COG1323), Trl1 (COG5324), Trm5 (COG2520), TrmFO (COG1206), CmoB (COG0500), TrmK (COG2384), TrmN6 (COG4123), TrmO (COG1720), TrmY (COG1901), Trm1 (COG1867), Trm10 (COG2419), TruD (COG0585), Tyw1 (COG0731), Tyw3 (COG1590),  (COG2117)
